A KEGG organism pathway
Organism: Agrobacterium arsenijevicii (Prokaryotes > Bacteria > Alphaproteobacteria > Agrobacterium)
Derived from the reference map by orthology, which does not show that the pathway is active here.
Only part of this genome's gene assignments is listed here.

Reaction sequence 1 (genes listed for only part of it):
Step 1: UDP-N-acetyl-alpha-D-glucosamine => UDP-3-O-(3-hydroxytetradecanoyl)-N-acetylglucosamine. (3R)-3-Hydroxytetradecanoyl-[acyl-carrier protein] + UDP-N-acetyl-alpha-D-glucosamine <=> Acyl-carrier protein + UDP-3-O-(3-hydroxytetradecanoyl)-N-acetylglucosamine (R04567, EC 2.3.1.129). Catalysed by UDP-N-acetylglucosamine acyltransferase: lpxA (AB1J11_005025).
Step 2: UDP-3-O-(3-hydroxytetradecanoyl)-N-acetylglucosamine => UDP-3-O-(3-hydroxytetradecanoyl)-D-glucosamine. UDP-3-O-(3-hydroxytetradecanoyl)-N-acetylglucosamine + H2O <=> UDP-3-O-(3-hydroxytetradecanoyl)-D-glucosamine + Acetate (R04587, EC 3.5.1.108). Catalysed by UDP-3-O-[3-hydroxymyristoyl] N-acetylglucosamine deacetylase: lpxC (AB1J11_008745).
Step 3: UDP-3-O-(3-hydroxytetradecanoyl)-D-glucosamine => UDP-2,3-bis(3-hydroxytetradecanoyl)glucosamine. Reaction R04550.
Step 4: UDP-2,3-bis(3-hydroxytetradecanoyl)glucosamine => Lipid X. Reaction R04549.
Step 5: UDP-2,3-bis(3-hydroxytetradecanoyl)glucosamine + Lipid X => Lipid A disaccharide. UDP-2,3-bis(3-hydroxytetradecanoyl)glucosamine + Lipid X <=> UDP + Lipid A disaccharide (R04606, EC 2.4.1.182). Catalysed by lipid-A-disaccharide synthase: lpxB (AB1J11_005035).
Step 6: Lipid A disaccharide => 2,3,2'3'-Tetrakis(3-hydroxytetradecanoyl)-D-glucosaminyl-1,6-beta-D-glucosamine 1,4'-bisphosphate. ATP + Lipid A disaccharide <=> ADP + 2,3,2'3'-Tetrakis(3-hydroxytetradecanoyl)-D-glucosaminyl-1,6-beta-D-glucosamine 1,4'-bisphosphate (R04657, EC 2.7.1.130). Catalysed by tetraacyldisaccharide 4'-kinase: lpxK (AB1J11_001665).
Step 7: 2,3,2'3'-Tetrakis(3-hydroxytetradecanoyl)-D-glucosaminyl-1,6-beta-D-glucosamine 1,4'-bisphosphate => 3-Deoxy-D-manno-octulosonyl-lipid IV(A). 2,3,2'3'-Tetrakis(3-hydroxytetradecanoyl)-D-glucosaminyl-1,6-beta-D-glucosamine 1,4'-bisphosphate + CMP-3-deoxy-D-manno-octulosonate <=> 3-Deoxy-D-manno-octulosonyl-lipid IV(A) + CMP (R04658, EC 2.4.99.12). Catalysed by 3-deoxy-D-manno-octulosonic-acid transferase: waaA (AB1J11_001655).
Step 8: 3-Deoxy-D-manno-octulosonyl-lipid IV(A) => KDO2-lipid IVA. 3-Deoxy-D-manno-octulosonyl-lipid IV(A) + CMP-3-deoxy-D-manno-octulosonate <=> KDO2-lipid IVA + CMP (R05074, EC 2.4.99.13). Catalysed by 3-deoxy-D-manno-octulosonic-acid transferase: waaA.
Step 9: KDO2-lipid IVA => Lauroyl-KDO2-lipid IV(A). Reaction R05146.
Step 10: Lauroyl-KDO2-lipid IV(A) => KDO2-lipid A. Reaction R05075.

Further reactions:
- 3-Deoxy-D-manno-octulosonyl-lipid IV(A) + CMP-3-deoxy-D-manno-octulosonate <=> Di[3-deoxy-D-manno-octulosonyl]-lipid IV(A) + CMP (R06285, EC 2.4.99.13). Catalysed by 3-deoxy-D-manno-octulosonic-acid transferase: waaA.

The pathway described above: Lipopolysaccharide biosynthesis - Agrobacterium arsenijevicii
KEGG pathway aars00540
Class: Metabolism > Glycan biosynthesis and metabolism
